EMBL GEMs Fangia hongkongensis FSC776 DSM 21703: Alanine and Aspartate Metabolism
Organism: Fangia hongkongensis FSC776 DSM 21703
6 reactions and 8 genes.
The model file names no subsystems; reactions are grouped by the subsystem or pathway that their identifiers have in BiGG, VMH, KEGG or MetaCyc, so a group may be only a fragment of its pathway.

1. Alanine racemase (ALAR), EC 5.1.1.1
   L-Alanine <-> D-Alanine  (cytosol)
   Genes: WP_018299028.1

2. Aspartate semialdehyde dehydrogenase  irreversible (ASADi), EC 1.2.1.11
   4-Phospho-L-aspartate + H+ + NADPH -> L-Aspartate 4-semialdehyde + NADP+ + Phosphate  (cytosol)
   Genes: WP_018298626.1

3. L-asparaginase (ASNN), EC 3.5.1.38
   L-Asparagine + H2O -> L-Aspartate + Ammonium  (cytosol)
   Genes: WP_018299026.1 or WP_018300214.1

4. L-aspartate oxidase (ASPO1), EC 1.4.3.2
   L-Aspartate + H2O + O2 -> Hydrogen peroxide + Ammonium + Oxaloacetate  (cytosol)
   Genes: WP_018299238.1

5. Aspartate transaminase (ASPTA), EC 2.6.1.1
   2-Oxoglutarate + L-Aspartate <-> L-Glutamate + Oxaloacetate  (cytosol)
   Genes: WP_018298913.1 or WP_018300331.1 or WP_018300944.1

6. L-asparaginase (ASNNpp), EC 3.5.1.38
   L-Asparagine + H2O -> L-Aspartate + Ammonium  (periplasm)
   Genes: WP_018299026.1

Genes: WP_018299028.1, WP_018298626.1, WP_018299026.1, WP_018300214.1, WP_018299238.1, WP_018298913.1, WP_018300331.1, WP_018300944.1